FAD biosynthesis in Leeuwenhoekiella polynyae

Class: Cofactor biosynthesis. Proteins placed by automatic annotation (unreviewed entries).

Sub-pathway: FAD from FMN
Step 1 of 1: FAD synthase (EC 2.7.7.2); riboflavin kinase (EC 2.7.1.26). Genes: DSM02_2727 (A0A4Q0P1M5)
  FMN + ATP + H(+) = FAD + diphosphate [RHEA:17237]
  riboflavin + ATP = FMN + ADP + H(+) [RHEA:14357]
